One subsystem of EMBL GEMs Nocardioides luteus BAFB, a genome-scale metabolic model of Nocardioides luteus BAFB: 109 reactions and 110 genes.
The model file names no subsystems; reactions are grouped by the subsystem or pathway that their identifiers have in BiGG, VMH, KEGG or MetaCyc, so a group may be only a fragment of its pathway.

1. 2  hydroxymethyl phenol transport inout via proton symport
   H+ [extracellular space] + 2 Hydroxymethyl phenol [extracellular space] <-> H+ [cytosol] + 2 Hydroxymethyl phenol [cytosol]

2. 2 Phosphoglycolate transport inout via proton symport
   H+ [extracellular space] + 2-Phosphoglycolate [extracellular space] <-> 2-Phosphoglycolate [cytosol] + H+ [cytosol]

3. 3  AMP transport inout via proton symport
   3'-AMP [extracellular space] + H+ [extracellular space] <-> H+ [cytosol] + 3'-AMP [cytosol]

4. 3  CMP transport in via proton symport
   3'-cmp [extracellular space] + H+ [extracellular space] <-> H+ [cytosol] + 3'-cmp [cytosol]

5. Guanosine 3  phsophate transport inout via proton symport
   3'-GMP [extracellular space] + H+ [extracellular space] <-> H+ [cytosol] + 3'-GMP [cytosol]

6. 3  UMP transport in via proton symport
   3'-UMP [extracellular space] + H+ [extracellular space] <-> H+ [cytosol] + 3'-UMP [cytosol]

7. 5 Methylthio D ribose transport inout via proton symport
   5-Methylthio-D-ribose [extracellular space] + H+ [extracellular space] <-> 5-Methylthio-D-ribose [cytosol] + H+ [cytosol]

8. L arabinitol transport via passive diffusion
   L Arabinitol [extracellular space] <-> L Arabinitol [cytosol]

9. ACYSBMNt
   Acetyl-cystine-bimane [cytosol] <-> Acetyl-cystine-bimane [extracellular space]

10. Adenosine transport in via proton symport
   Adenosine [extracellular space] + H+ [extracellular space] -> Adenosine [cytosol] + H+ [cytosol]
   Genes: WP_045551923.1

11. L-alanine transport via ABC system
   ATP [cytosol] + H2O [cytosol] + L-Alanine [extracellular space] -> ADP [cytosol] + L-Alanine [cytosol] + H+ [cytosol] + Phosphate [cytosol]
   Genes: WP_045547604.1 and WP_045549551.1 and WP_045549552.1 and WP_045551759.1 and WP_052693623.1

12. L-arabinose transport via ABC system, EC 3.6.3.17
   ATP [cytosol] + H2O [cytosol] + L-Arabinose [extracellular space] -> ADP [cytosol] + L-Arabinose [cytosol] + H+ [cytosol] + Phosphate [cytosol]
   Genes: WP_045548793.1 and WP_045548794.1 and WP_052693535.1

13. L-arabinose transport via proton symport
   L-Arabinose [extracellular space] + H+ [extracellular space] <-> L-Arabinose [cytosol] + H+ [cytosol]
   Genes: WP_052693295.1

14. Arbutin transport via PEPPyr PTS
   Phosphoenolpyruvate [cytosol] + Arbutin [extracellular space] -> Arbutin 6-phosphate [cytosol] + Pyruvate [cytosol]

15. L asparagine reversible transport via proton symport
   L-Asparagine [extracellular space] + H+ [extracellular space] <-> L-Asparagine [cytosol] + H+ [cytosol]
   Genes: WP_045547859.1

16. L aspartate reversible transport via proton symport
   L-Aspartate [extracellular space] + H+ [extracellular space] <-> L-Aspartate [cytosol] + H+ [cytosol]
   Genes: WP_045551345.1

17. BMNt
   Bimane [cytosol] <-> Bimane [extracellular space]

18. R R  butanediol transport
   R R 2 3 Butanediol [cytosol] <-> R R 2 3 Butanediol [extracellular space]

19. Butanesulfonate transport via ABC system
   ATP [cytosol] + H2O [cytosol] + Butanesulfonate [extracellular space] -> ADP [cytosol] + H+ [cytosol] + Phosphate [cytosol] + Butanesulfonate [cytosol]

20. Calcium efflux  via ABC system, EC 3.6.3, 3.6.3.8
   ATP [cytosol] + Calcium [cytosol] + H2O [cytosol] -> ADP [cytosol] + H+ [cytosol] + Phosphate [cytosol] + Calcium [extracellular space]
   Genes: WP_045551865.1

21. Calcium transport inout via proton antiporter
   Calcium [cytosol] + H+ [extracellular space] <-> H+ [cytosol] + Calcium [extracellular space]
   Genes: WP_045551389.1

22. Cadminum transport out via antiport
   Cadmium [cytosol] + H+ [extracellular space] + Potassium [extracellular space] -> H+ [cytosol] + Potassium [cytosol] + Cadmium [extracellular space]
   Genes: WP_084101320.1

23. Oligo-cellulose (6) transport via ABC system
   ATP [cytosol] + H2O [cytosol] + Cellulose (n=6 repeating units) [extracellular space] -> ADP [cytosol] + H+ [cytosol] + Phosphate [cytosol] + Cellulose (n=6 repeating units) [cytosol]

24. Choline transport via ABC system
   ATP [cytosol] + H2O [cytosol] + Choline [extracellular space] -> ADP [cytosol] + Choline [cytosol] + H+ [cytosol] + Phosphate [cytosol]
   Genes: WP_045548710.1 and WP_045548889.1 and WP_045548890.1 and WP_045548891.1

25. Choline sulfate transport in via ABC system
   ATP [cytosol] + H2O [cytosol] + Choline sulfate [extracellular space] -> ADP [cytosol] + H+ [cytosol] + Phosphate [cytosol] + Choline sulfate [cytosol]

26. Citrate transport in via Ni complex
   Citrate [extracellular space] + H+ [extracellular space] + Nickel [extracellular space] -> Citrate [cytosol] + H+ [cytosol] + Nickel [cytosol]

27. Cobalt (Co+2) transport via diffusion (extracellular to cytoplasm)
   Co2+ [cytosol] <-> Co2+ [extracellular space]
   Genes: WP_045547318.1

28. L-carnitine transport via ABC system
   ATP [cytosol] + H2O [cytosol] + L-Carnitine [extracellular space] -> ADP [cytosol] + L-Carnitine [cytosol] + H+ [cytosol] + Phosphate [cytosol]
   Genes: WP_045548710.1 and WP_045548889.1 and WP_045548890.1 and WP_045548891.1

29. Cytosine transport in via proton symport
   Cytosine [extracellular space] + H+ [extracellular space] -> Cytosine [cytosol] + H+ [cytosol]
   Genes: WP_045551923.1

30. Diacetyl transport out via proton antiport
   H+ [extracellular space] + Diacetyl [cytosol] -> H+ [cytosol] + Diacetyl [extracellular space]

31. Dextrin transport in via proton symport
   H+ [extracellular space] + Dextrin [extracellular space] -> H+ [cytosol] + Dextrin [cytosol]

32. D-serine transport via proton symport
   H+ [extracellular space] + D-Serine [extracellular space] <-> H+ [cytosol] + D-Serine [cytosol]

33. Ethanesulfonate transport via ABC system
   ATP [cytosol] + H2O [cytosol] + Ethanesulfonate [extracellular space] -> ADP [cytosol] + H+ [cytosol] + Phosphate [cytosol] + Ethanesulfonate [cytosol]

34. Iron (II) transport via ABC system
   ATP [cytosol] + H2O [cytosol] + Fe2+ [extracellular space] -> ADP [cytosol] + Fe2+ [cytosol] + H+ [cytosol] + Phosphate [cytosol]
   Genes: WP_045550848.1 or (WP_045547211.1 and WP_084100278.1)

35. Iron (III) transport via ABC system, EC 3.6.3.30
   ATP [cytosol] + H2O [cytosol] + Fe3+ [extracellular space] -> ADP [cytosol] + Fe3+ [cytosol] + H+ [cytosol] + Phosphate [cytosol]
   Genes: WP_045547211.1 and WP_084100278.1

36. Iron  III  dicitrate transport via ABC system
   ATP [cytosol] + H2O [cytosol] + 2 Citrate [extracellular space] + Fe3+ [extracellular space] -> ADP [cytosol] + 2 Citrate [cytosol] + Fe3+ [cytosol] + H+ [cytosol] + Phosphate [cytosol]
   Genes: WP_045547718.1 and WP_045547751.1 and WP_071326921.1

37. D-fructose transport via PEP:Pyr PTS
   Phosphoenolpyruvate [cytosol] + D-Fructose [extracellular space] -> D-Fructose 1-phosphate [cytosol] + Pyruvate [cytosol]
   Genes: WP_045551769.1 or (WP_045551769.1 and WP_071326980.1)

38. Fumarate reversible transport via symport
   Fumarate [extracellular space] + H+ [extracellular space] <-> Fumarate [cytosol] + H+ [cytosol]
   Genes: WP_045551318.1

39. D galactose transport in via proton symport
   D-Galactose [extracellular space] + H+ [extracellular space] -> D-Galactose [cytosol] + H+ [cytosol]
   Genes: WP_052693295.1 or WP_052694029.1

40. D-galacturonate transport via proton symport, reversible
   D-Galacturonate [extracellular space] + H+ [extracellular space] <-> D-Galacturonate [cytosol] + H+ [cytosol]
   Genes: WP_045548359.1

41. D-glucose transport via ABC system, EC 3.6.3.17
   ATP [cytosol] + H2O [cytosol] + D-Glucose [extracellular space] -> ADP [cytosol] + D-Glucose [cytosol] + H+ [cytosol] + Phosphate [cytosol]
   Genes: WP_045548497.1 and WP_084101047.1 and WP_084101328.1

42. D gluconate transport via proton symport
   H+ [extracellular space] + D Gluconate [extracellular space] -> H+ [cytosol] + D Gluconate [cytosol]
   Genes: WP_045551627.1

43. D-gluconate transport via proton symport, reversible
   D-Gluconate [extracellular space] + H+ [extracellular space] <-> D-Gluconate [cytosol] + H+ [cytosol]
   Genes: WP_045551627.1

44. D-glucuronate transport via proton symport, reversible
   D-Glucuronate [extracellular space] + H+ [extracellular space] <-> D-Glucuronate [cytosol] + H+ [cytosol]
   Genes: WP_045548359.1

45. L-glutamine transport via ABC system, EC 3.6.3.21
   ATP [cytosol] + H2O [cytosol] + L-Glutamine [extracellular space] -> ADP [cytosol] + L-Glutamine [cytosol] + H+ [cytosol] + Phosphate [cytosol]
   Genes: (WP_045546938.1 and WP_045549817.1 and WP_045550588.1) or (WP_045546739.1 and WP_045546741.1 and WP_045550588.1 and WP_045550589.1)

46. L-glutamate transport via ABC system, EC 3.6.3.21
   ATP [cytosol] + H2O [cytosol] + L-Glutamate [extracellular space] -> ADP [cytosol] + L-Glutamate [cytosol] + H+ [cytosol] + Phosphate [cytosol]
   Genes: WP_045550588.1 and WP_045550589.1

47. L glutamate transport via proton symport  reversible
   L-Glutamate [extracellular space] + H+ [extracellular space] <-> L-Glutamate [cytosol] + H+ [cytosol]
   Genes: WP_045551345.1

48. Glucan transport via ATP transporter
   ATP [cytosol] + H2O [cytosol] + Beta-1,3/1,4-glucan (Barley, n=6, Glc beta1->3,4 Glc) [extracellular space] -> ADP [cytosol] + H+ [cytosol] + Phosphate [cytosol] + Beta-1,3/1,4-glucan (Barley, n=6, Glc beta1->3,4 Glc) [cytosol]

49. Glucan transport via ATP transporter
   ATP [cytosol] + H2O [cytosol] + Beta-1,3/1,4-glucan (Barley, n=4, Glc beta1->3,4 Glc) [extracellular space] -> ADP [cytosol] + H+ [cytosol] + Phosphate [cytosol] + Beta-1,3/1,4-glucan (Barley, n=4, Glc beta1->3,4 Glc) [cytosol]

50. Na+/glutamate symport
   L-Glutamate [extracellular space] + Sodium [extracellular space] -> L-Glutamate [cytosol] + Sodium [cytosol]
   Genes: WP_045551345.1

51. Glycine betaine transport via ABC system
   ATP [cytosol] + H2O [cytosol] + Glycine betaine [extracellular space] -> ADP [cytosol] + Glycine betaine [cytosol] + H+ [cytosol] + Phosphate [cytosol]
   Genes: (WP_045548906.1 and WP_045550243.1 and WP_045550244.1) or (WP_045548710.1 and WP_045548889.1 and WP_045548890.1 and WP_045548891.1)

52. Glycine betaine transport via proton symport, reversible
   Glycine betaine [extracellular space] + H+ [extracellular space] <-> Glycine betaine [cytosol] + H+ [cytosol]
   Genes: WP_084101174.1

53. Sn-Glycerol 3-phosphate transport via ABC system, EC 3.6.3.20
   ATP [cytosol] + H2O [cytosol] + Glycerol 3-phosphate [extracellular space] -> ADP [cytosol] + Glycerol 3-phosphate [cytosol] + H+ [cytosol] + Phosphate [cytosol]
   Genes: (WP_045546790.1 and WP_045548368.1 and WP_045550824.1 and WP_052693479.1) or (WP_045548444.1 and WP_045548445.1 and WP_045548497.1 and WP_084100577.1)

54. Hexadecanoate transport via proton symport
   H+ [periplasm] + Hexadecanoate (n-C16:0) [periplasm] -> H+ [cytosol] + Hexadecanoate (n-C16:0) [cytosol]
   Genes: WP_045547438.1

55. Hexanesulfonate transport via ABC system
   ATP [cytosol] + H2O [cytosol] + Hexanesulfonate [extracellular space] -> ADP [cytosol] + H+ [cytosol] + Phosphate [cytosol] + Hexanesulfonate [cytosol]

56. Hydroquinone transport inout via proton symport
   H+ [extracellular space] + Hydroquinone [extracellular space] <-> H+ [cytosol] + Hydroquinone [cytosol]

57. L-isoleucine transport via ABC system
   ATP [cytosol] + H2O [cytosol] + L-Isoleucine [extracellular space] -> ADP [cytosol] + H+ [cytosol] + L-Isoleucine [cytosol] + Phosphate [cytosol]
   Genes: WP_045547604.1 and WP_045549551.1 and WP_045549552.1 and WP_045551759.1 and WP_052693623.1

58. L isoleucine reversible transport via proton symport
   H+ [extracellular space] + L-Isoleucine [extracellular space] <-> H+ [cytosol] + L-Isoleucine [cytosol]
   Genes: WP_045549858.1 and WP_071327064.1

59. Inosine transport in via proton symport
   H+ [extracellular space] + Inosine [extracellular space] -> H+ [cytosol] + Inosine [cytosol]
   Genes: WP_045551923.1

60. Inositol transport in via proton symport
   H+ [extracellular space] + Myo-Inositol [extracellular space] <-> H+ [cytosol] + Myo-Inositol [cytosol]

61. Isethionate transport via ABC system
   ATP [cytosol] + H2O [cytosol] + Isethionate [extracellular space] -> ADP [cytosol] + H+ [cytosol] + Phosphate [cytosol] + Isethionate [cytosol]

62. Potassium ABC transporter, EC 3.6.3.12
   ATP [cytosol] + H2O [cytosol] + Potassium [extracellular space] -> ADP [cytosol] + H+ [cytosol] + Potassium [cytosol] + Phosphate [cytosol]
   Genes: WP_045547319.1 and WP_045547320.1 and WP_084100883.1

63. Potassium transport via uniport (facilitated diffusion)
   Potassium [extracellular space] -> Potassium [cytosol]
   Genes: WP_052693511.1

64. L-leucine transport via ABC system
   ATP [cytosol] + H2O [cytosol] + L-Leucine [extracellular space] -> ADP [cytosol] + H+ [cytosol] + L-Leucine [cytosol] + Phosphate [cytosol]
   Genes: WP_045547604.1 and WP_045549551.1 and WP_045549552.1 and WP_045551759.1 and WP_052693623.1

65. L leucine reversible transport via proton symport
   H+ [extracellular space] + L-Leucine [extracellular space] <-> H+ [cytosol] + L-Leucine [cytosol]
   Genes: WP_045549858.1 and WP_071327064.1

66. L LACt3
   L-Lactate [cytosol] + H+ [extracellular space] -> H+ [cytosol] + L-Lactate [extracellular space]
   Genes: WP_045550002.1

67. Laminoribiose transport via ABC-transporter
   ATP [cytosol] + H2O [cytosol] + Laminaribiose [extracellular space] -> ADP [cytosol] + H+ [cytosol] + Phosphate [cytosol] + Laminaribiose [cytosol]

68. L lysine transport out via proton antiport reversible
   L-Lysine [cytosol] + H+ [extracellular space] -> H+ [cytosol] + L-Lysine [extracellular space]
   Genes: WP_045550307.1

69. L malate reversible transport via proton symport
   H+ [extracellular space] + L-Malate [extracellular space] <-> H+ [cytosol] + L-Malate [cytosol]
   Genes: WP_045551318.1

70. Maltose transport via ABC system, EC 3.6.3.19
   ATP [cytosol] + H2O [cytosol] + Maltose [extracellular space] -> ADP [cytosol] + H+ [cytosol] + Maltose [cytosol] + Phosphate [cytosol]
   Genes: (WP_045548497.1 and WP_084101047.1 and WP_084101328.1) or (WP_045549956.1 and WP_045551442.1 and WP_084101151.1)

71. MALTHPabc
   ATP [cytosol] + H2O [cytosol] + Maltoheptaose [extracellular space] -> ADP [cytosol] + H+ [cytosol] + Maltoheptaose [cytosol] + Phosphate [cytosol]
   Genes: WP_045548497.1 and WP_084101047.1 and WP_084101328.1

72. L-methionine transport via ABC system
   ATP [cytosol] + H2O [cytosol] + L-Methionine [extracellular space] -> ADP [cytosol] + H+ [cytosol] + L-Methionine [cytosol] + Phosphate [cytosol]
   Genes: WP_045548840.1 and WP_045551239.1 and WP_045551241.1

73. Magnesium transport in/out via permease (no H+)
   Magnesium [extracellular space] -> Magnesium [cytosol]
   Genes: WP_045547318.1 or WP_045547964.1

74. Manganese transport in via proton symport
   H+ [extracellular space] + Mn2+ [extracellular space] -> H+ [cytosol] + Mn2+ [cytosol]
   Genes: WP_045547090.1 or WP_045547205.1

75. Sodium proton antiporter (H:NA is 2)
   Sodium [cytosol] + 2 H+ [extracellular space] -> 2 H+ [cytosol] + Sodium [extracellular space]
   Genes: WP_045548149.1 or WP_045548972.1

76. O-antigen unit (O5) translocase
   H+ [periplasm] + Undecaprenyl diphosphate galactose-rhamnose-mannose-abequose-acetyl [cytosol] -> H+ [cytosol] + Undecaprenyl diphosphate galactose-rhamnose-mannose-abequose-acetyl [periplasm]

77. O-antigen unit (O5) translocase
   Undecaprenyl diphosphate galactose-rhamnose-mannose-abequose-acetyl [periplasm] -> Undecaprenyl diphosphate galactose-rhamnose-mannose-abequose-acetyl [extracellular space]

78. Phosphate transport via ABC system, EC 3.6.3.27
   ATP [cytosol] + H2O [cytosol] + Phosphate [extracellular space] -> ADP [cytosol] + H+ [cytosol] + 2 Phosphate [cytosol]
   Genes: WP_045548876.1

79. L-proline transport via ABC system
   ATP [cytosol] + H2O [cytosol] + L-Proline [extracellular space] -> ADP [cytosol] + H+ [cytosol] + Phosphate [cytosol] + L-Proline [cytosol]
   Genes: (WP_045548906.1 and WP_045550243.1 and WP_045550244.1) or (WP_045548710.1 and WP_045548889.1 and WP_045548890.1 and WP_045548891.1)

80. Putrescine transport via ABC system, EC 3.6.3.31
   ATP [cytosol] + H2O [cytosol] + Putrescine [extracellular space] -> ADP [cytosol] + H+ [cytosol] + Phosphate [cytosol] + Putrescine [cytosol]
   Genes: WP_045547573.1 and WP_045547574.1 and WP_045547575.1 and WP_045547597.1

81. Raffinose transport in via proton symport
   H+ [extracellular space] + Raffinose [extracellular space] -> H+ [cytosol] + Raffinose [cytosol]

82. D-ribose transport via ABC system, EC 3.6.3.17
   ATP [cytosol] + H2O [cytosol] + D-Ribose [extracellular space] -> ADP [cytosol] + H+ [cytosol] + Phosphate [cytosol] + D-Ribose [cytosol]
   Genes: (WP_045548497.1 and WP_084101047.1 and WP_084101328.1) or (WP_045547338.1 and WP_045547339.1 and WP_045547340.1 and WP_045547360.1)

83. Salicin transport via PEP:Pyr PTS
   Phosphoenolpyruvate [cytosol] + Salicin [extracellular space] -> Pyruvate [cytosol] + Salicin 6-phosphate [cytosol]

84. L-serine transport via ABC system (periplasm)
   ATP [cytosol] + H2O [cytosol] + L-Serine [periplasm] -> ADP [cytosol] + H+ [cytosol] + Phosphate [cytosol] + L-Serine [cytosol]
   Genes: WP_045549085.1 and WP_045549086.1 and WP_052693583.1 and WP_071327100.1 and WP_084101481.1

85. SKMt2
   H+ [extracellular space] + Shikimate [extracellular space] <-> H+ [cytosol] + Shikimate [cytosol]
   Genes: WP_045547587.1

86. Sulfate transport in via proton symport
   H+ [extracellular space] + Sulfate [extracellular space] -> H+ [cytosol] + Sulfate [cytosol]
   Genes: WP_052694047.1 or WP_084100516.1

87. Spermidine transport via ABC system, EC 3.6.3.31
   ATP [cytosol] + H2O [cytosol] + Spermidine [extracellular space] -> ADP [cytosol] + H+ [cytosol] + Phosphate [cytosol] + Spermidine [cytosol]
   Genes: WP_045547573.1 and WP_045547574.1 and WP_045547575.1 and WP_045547597.1

88. Sulfur diffusion
   Sulfur [extracellular space] <-> Sulfur [cytosol]
   Genes: none (spontaneous)

89. Sucrose ABC transporter (periplasm)
   ATP [cytosol] + H2O [cytosol] + Sucrose [periplasm] -> ADP [cytosol] + H+ [cytosol] + Phosphate [cytosol] + Sucrose [cytosol]
   Genes: WP_045548497.1 and WP_045550857.1 and WP_045550858.1 and WP_084101636.1

90. Sulfoacetate transport via ABC system
   ATP [cytosol] + H2O [cytosol] + Sulfoacetate [extracellular space] -> ADP [cytosol] + H+ [cytosol] + Phosphate [cytosol] + Sulfoacetate [cytosol]

91. Sulfate transport via ABC system, EC 3.6.3.25
   ATP [cytosol] + H2O [cytosol] + Sulfate [extracellular space] -> ADP [cytosol] + H+ [cytosol] + Phosphate [cytosol] + Sulfate [cytosol]
   Genes: WP_045549708.1 or (WP_045549057.1 and WP_045549058.1 and WP_045549059.1 and WP_045549060.1)

92. Thiamine transport via ABC system
   ATP [cytosol] + H2O [cytosol] + Thiamin [extracellular space] -> ADP [cytosol] + H+ [cytosol] + Phosphate [cytosol] + Thiamin [cytosol]
   Genes: WP_045547140.1 and WP_045549281.1 and WP_045549282.1

93. L threonine reversible transport via proton symport
   H+ [extracellular space] + L-Threonine [extracellular space] <-> H+ [cytosol] + L-Threonine [cytosol]
   Genes: WP_045546806.1

94. Trehalose  transport via ABC system
   ATP [cytosol] + H2O [cytosol] + Trehalose [extracellular space] -> ADP [cytosol] + H+ [cytosol] + Phosphate [cytosol] + Trehalose [cytosol]
   Genes: WP_045548497.1 and WP_084101047.1 and WP_084101328.1

95. Thiosulfate transport via ABC system, EC 3.6.3.25
   ATP [cytosol] + H2O [cytosol] + Thiosulfate [extracellular space] -> ADP [cytosol] + H+ [cytosol] + Phosphate [cytosol] + Thiosulfate [cytosol]
   Genes: WP_045549708.1 or (WP_045549057.1 and WP_045549058.1 and WP_045549059.1 and WP_045549060.1)

96. Uracil transport in via proton symport
   H+ [extracellular space] + Uracil [extracellular space] -> H+ [cytosol] + Uracil [cytosol]
   Genes: WP_045548200.1

97. Urate permease
   H+ [extracellular space] + Urate [extracellular space] <-> H+ [cytosol] + Urate [cytosol]
   Genes: WP_045550917.1

98. L-valine transport via ABC system
   ATP [cytosol] + H2O [cytosol] + L-Valine [extracellular space] -> ADP [cytosol] + H+ [cytosol] + Phosphate [cytosol] + L-Valine [cytosol]
   Genes: WP_045547604.1 and WP_045549551.1 and WP_045549552.1 and WP_045551759.1 and WP_052693623.1

99. L valine reversible transport via proton symport
   H+ [extracellular space] + L-Valine [extracellular space] <-> H+ [cytosol] + L-Valine [cytosol]
   Genes: WP_045549858.1 and WP_071327064.1

100. Xanthine transport in via proton symport
   H+ [extracellular space] + Xanthine [extracellular space] -> H+ [cytosol] + Xanthine [cytosol]
   Genes: WP_045550917.1

101. Xylotriose ABC transport
   ATP [cytosol] + H2O [cytosol] + Xylotriose [extracellular space] -> ADP [cytosol] + H+ [cytosol] + Phosphate [cytosol] + Xylotriose [cytosol]

102. D-xylose transport via ABC system
   ATP [cytosol] + H2O [cytosol] + D-Xylose [extracellular space] -> ADP [cytosol] + H+ [cytosol] + Phosphate [cytosol] + D-Xylose [cytosol]
   Genes: (WP_045547650.1 and WP_045547651.1 and WP_045547652.1) or (WP_045548497.1 and WP_084101047.1 and WP_084101328.1)

103. Oligo-xylan ABC transport
   ATP [cytosol] + H2O [cytosol] + Xylan (4 backbone units, 1 glcur side chain) [extracellular space] -> ADP [cytosol] + H+ [cytosol] + Phosphate [cytosol] + Xylan (4 backbone units, 1 glcur side chain) [cytosol]

104. Xylobiose ABC transport
   ATP [cytosol] + H2O [cytosol] + Xylobiose [extracellular space] -> ADP [cytosol] + H+ [cytosol] + Phosphate [cytosol] + Xylobiose [cytosol]

105. D-xylose transport in via proton symport
   H+ [extracellular space] + D-Xylose [extracellular space] -> H+ [cytosol] + D-Xylose [cytosol]
   Genes: WP_052693295.1 or WP_052694029.1

106. Citrate transport in via Zn complex
   Citrate [extracellular space] + H+ [extracellular space] + Zinc [extracellular space] -> Citrate [cytosol] + H+ [cytosol] + Zinc [cytosol]

107. Zinc transport out via antiport
   Zinc [cytosol] + H+ [extracellular space] + Potassium [extracellular space] -> H+ [cytosol] + Potassium [cytosol] + Zinc [extracellular space]
   Genes: WP_084101320.1

108. Copper transport via ABC system, EC 3.6.3.4
   ATP [cytosol] + H2O [cytosol] + Cu2+ [extracellular space] -> ADP [cytosol] + Cu2+ [cytosol] + H+ [cytosol] + Phosphate [cytosol]
   Genes: WP_045548144.1

109. Copper export via ATPase, EC 3.6.3.4
   ATP [cytosol] + Cu2+ [cytosol] + H2O [cytosol] -> ADP [cytosol] + H+ [cytosol] + Phosphate [cytosol] + Cu2+ [extracellular space]
   Genes: WP_045547549.1 or WP_045548144.1 or WP_045550264.1 or WP_071326907.1

Subsystem: Transport